A KEGG organism pathway
Organism: Anopheles maculipalpis (Eukaryotes > Animals > Insects > Diptera)
Projected from a reference pathway through KEGG orthologs, so not all of it need apply to this organism.
Only part of this genome's gene assignments is listed here.

[Reaction sequence 1 (genes listed for only part of it)]
Step 1: C22970 => C22971. C22970 + H2O <=> C22971 + Hexadecanoic acid (R13398, EC 3.-.-.-). Catalysed by GPI inositol-deacylase: 126568806.
Step 2: C22971 => C22963. C22971 + H2O <=> C22963 + Ethanolamine phosphate (R13399, EC 3.1.-.-). Catalysed by ethanolamine phosphate phosphodiesterase: PGAP5 (126564877).
Step 3: C22963 => C22964. C22963 + H2O <=> C22964 + Unsaturated fatty acid (R13394, EC 3.1.1.-). Catalysed by post-GPI attachment to proteins factor 3: PGAP3 (126562577).
Step 4: C22964 => C22965. Reaction R13396.

[Reaction sequence 2 (genes listed for only part of it)]
Step 1: 1-Phosphatidyl-D-myo-inositol => (GlcNAc)1 (Ino-P)1. UDP-N-acetyl-D-glucosamine + 1-Phosphatidyl-D-myo-inositol <=> UDP + G00143 (R05916, EC 2.4.1.198). Catalysed by phosphatidylinositol N-acetylglucosaminyltransferase subunit A: PIG-A (126567665); phosphatidylinositol N-acetylglucosaminyltransferase subunit H: PIG-H (126567132); phosphatidylinositol N-acetylglucosaminyltransferase subunit C: PIG-C (126562776); phosphatidylinositol N-acetylglucosaminyltransferase subunit Q: PIG-Q (126557767); phosphatidylinositol N-acetylglucosaminyltransferase subunit P: PIG-P (126556335); dolichol phosphate-mannose biosynthesis regulatory protein: Dpm2 (126563414).
Step 2: (GlcNAc)1 (Ino-P)1 => (GlcN)1 (Ino-P)1. G00143 + H2O <=> G00144 + Acetate (R05917, EC 3.5.1.89). Catalysed by N-acetylglucosaminylphosphatidylinositol deacetylase: PIG-L (126558495).
Step 3: (GlcN)1 (Ino-P)1 => (GlcN)1 (Ino(acyl)-P)1. Reaction R05918.
Step 4: (GlcN)1 (Ino(acyl)-P)1 => (GlcN)1 (Ino(acyl)-P)1 (Man)1. Dolichyl phosphate D-mannose + G00145 <=> Dolichyl phosphate + G00146 (R05919, EC 2.4.1.-). Catalysed by GPI mannosyltransferase 1 subunit M: PIG-M (126556116); GPI mannosyltransferase 1 subunit X: PIG-X (126565288).
Step 5: (GlcN)1 (Ino(acyl)-P)1 (Man)1 <=> (GlcN)1 (Ino(acyl)-P)1 (Man)2. G00146 + Dolichyl phosphate D-mannose <=> G13128 + Dolichyl phosphate (R12350, EC 2.4.1.-). Catalysed by GPI mannosyltransferase 2: PIG-V (126557574).
Step 6: (GlcN)1 (Ino(acyl)-P)1 (Man)2 <=> (GlcN)1 (Ino(acyl)-P)1 (Man)2 (EtN)1 (P)1. G13128 + Phosphatidylethanolamine <=> G00148 + 1,2-Diacyl-sn-glycerol (R12351, EC 2.7.-.-). Catalysed by GPI ethanolamine phosphate transferase 1: PIG-N (126559744).
Step 7: (GlcN)1 (Ino(acyl)-P)1 (Man)2 (EtN)1 (P)1 => (GlcN)1 (Ino(acyl)-P)1 (Man)3 (EtN)1 (P)1. Dolichyl phosphate D-mannose + G00148 <=> Dolichyl phosphate + G00149 (R05922, EC 2.4.1.-). Catalysed by GPI mannosyltransferase 3: PIG-B (126557712).
Step 8: (GlcN)1 (Ino(acyl)-P)1 (Man)3 (EtN)1 (P)1 => (GlcN)1 (Ino(acyl)-P)1 (Man)3 (EtN)2 (P)2. Phosphatidylethanolamine + G00149 <=> 1,2-Diacyl-sn-glycerol + G13044 (R08107, EC 2.7.-.-). Catalysed by GPI ethanolamine phosphate transferase 2/3 subunit F: PIG-F (126562879); GPI ethanolamine phosphate transferase 3 subunit O: PIG-O (126561464).
Step 9: (GlcN)1 (Ino(acyl)-P)1 (Man)3 (EtN)2 (P)2 => (GlcN)1 (Ino(acyl)-P)1 (Man)3 (EtN)3 (P)3. Phosphatidylethanolamine + G13044 <=> 1,2-Diacyl-sn-glycerol + G13152 (R12702, EC 2.7.-.-). Catalysed by GPI ethanolamine phosphate transferase 2/3 subunit F: PIG-F; ethanolamine phosphate transferase 2 subunit G: PIG-G (126563560).

[Further reactions]
- Dolichyl phosphate D-mannose + (GlcN)1 (Ino(acyl)-P)1 (Man)3 (EtN)1 (P)1 => (GlcN)1 (Ino(acyl)-P)1 (Man)4 (EtN)1 (P)1. Dolichyl phosphate D-mannose + G00149 <=> Dolichyl phosphate + G00140 (R07129, EC 2.4.1.-). Catalysed by GPI mannosyltransferase 4: PIG-Z (126555986).
- (GlcN)1 (Ino(acyl)-P)1 (Man)4 (EtN)1 (P)1 + Phosphatidylethanolamine => (GlcN)1 (Ino(acyl)-P)1 (Man)4 (EtN)2 (P)2. Phosphatidylethanolamine + G00140 <=> 1,2-Diacyl-sn-glycerol + G00141 (R05923, EC 2.7.-.-). Catalysed by GPI ethanolamine phosphate transferase 2/3 subunit F: PIG-F; GPI ethanolamine phosphate transferase 3 subunit O: PIG-O.
- (GlcN)1 (Ino(acyl)-P)1 (Man)4 (EtN)2 (P)2 + Phosphatidylethanolamine => (GlcN)1 (Ino(acyl)-P)1 (Man)4 (EtN)3 (P)3. Phosphatidylethanolamine + G00141 <=> 1,2-Diacyl-sn-glycerol + G00151 (R05924, EC 2.7.-.-). Catalysed by GPI ethanolamine phosphate transferase 2/3 subunit F: PIG-F; ethanolamine phosphate transferase 2 subunit G: PIG-G.
- C22972 => Hexadecanoic acid + C22966. C22972 + H2O <=> C22966 + Hexadecanoic acid (R12687, EC 3.-.-.-). Catalysed by GPI inositol-deacylase: 126568806.
- C22966 => C22967. C22966 + H2O <=> C22967 + Unsaturated fatty acid (R13395, EC 3.1.1.-). Catalysed by post-GPI attachment to proteins factor 3: PGAP3.

[Other genes on the map]
- GAA1 (126556006): GPI-anchor transamidase subunit GAA1 [K05289]
- PIG-K (126566822): GPI-anchor transamidase subunit K [K05290]
- PIG-S (126557495): GPI-anchor transamidase subunit S [K05291]
- PIG-T (126564388): GPI-anchor transamidase subunit T [K05292]
- PIG-U (126564718): GPI-anchor transamidase subunit U [K05293]

The pathway described above: Glycosylphosphatidylinositol (GPI)-anchor biosynthesis - Anopheles maculipalpis
KEGG pathway amap00563
Class: Metabolism > Glycan biosynthesis and metabolism

[Modules complete in this genome]
- GPI-anchor remodeling (M00983)
